Pathway: Endocytosis - Bombus affinis (rusty patched bumble bee)
KEGG pathway baff04144
Organism: Bombus affinis (rusty patched bumble bee) (Eukaryotes > Animals > Insects > Hymenoptera)
Projected from a reference pathway through KEGG orthologs, so not all of it need apply to this organism.
Class: Cellular Processes > Transport and catabolism

Endocytosis is a mechanism for cells to remove ligands, nutrients, and plasma membrane (PM) proteins, and lipids from the cell surface, bringing them into the cell interior. Transmembrane proteins entering through clathrin-dependent endocytosis (CDE) have sequences in their cytoplasmic domains that bind to the APs (adaptor-related protein complexes) and enable their rapid removal from the PM. In addition to APs and clathrin, there are numerous accessory proteins including dynamin. Depending on the various proteins that enter the endosome membrane, these cargoes are sorted to distinct destinations. Some cargoes, such as nutrient receptors, are recycled back to the PM. Ubiquitylated membrane proteins, such as activated growth-factor receptors, are sorted into intraluminal vesicles and eventually end up in the lysosome lumen via multivesicular endosomes (MVEs). There are distinct mechanisms of clathrin-independent endocytosis (CIE) depending upon the cargo and the cell type.

Interactions and regulation (reference wiring, genes placed by orthology):
- babo phosphorylates Smox.
- The complex of EndoA/EndoB + Cbl binds Egfr/126923798 [FGFR2].
- The complex of lqf + Eps-15 binds Egfr/126923798 [FGFR2].
- Cbl group (Cbl, Nedd4, elgi, Smurf, Su(dx), 126914697 [TRAF6]) ubiquitinates Egfr/126923798 [FGFR2].
- Src64B phosphorylates 126917282 [CAV3].
- Vps45 binds Rbsn-5.
- Rbsn-5 binds Past1.
- Past1 binds Rip11.
- Rip11 binds Rab11.
- Vps60 binds Vps4.
- Vps4 binds Vta1.
- 126915466 [CHMP7] binds shrb.
- shrb binds ALiX.
- Chmp1 binds the complex of Vps4 + Vta1 and Vps2.
- Hrs binds Stam.
- Mvb12 binds ALiX.

Genes:
- Arf51F (126918122): ADP-ribosylation factor 6 [K07941]
- 126925059: uncharacterized protein LOC126925059 [K07941]
- PIP5K59B (126919374): phosphatidylinositol 4-phosphate 5-kinase type-1 gamma-like isoform X1 [K00889; EC 2.7.1.68]
- Pld (126918341): phospholipase D2 [K01115; EC 3.1.4.4]
- shi (126916140): dynamin isoform X1 [K01528; EC 3.6.5.5]
- Chc (126914969): clathrin heavy chain [K04646]
- AP-2alpha (126915068): AP-2 complex subunit alpha [K11824]
- AP-2mu (126922571): AP-2 complex subunit mu [K11826]
- AP-2sigma (126926012): AP-2 complex subunit sigma isoform X1 [K11827]
- babo (126915227): TGF-beta receptor type-1-like isoform X1 [K04674; EC 2.7.11.30]
- Sara (126917107): zinc finger FYVE domain-containing protein 9 isoform X1 [K04679]
- Smox (126919175): mothers against decapentaplegic homolog 3 [K23605]
- Egfr (126915532): epidermal growth factor receptor isoform X1 [K04361; EC 2.7.10.1]
- 126923798: fibroblast growth factor receptor homolog 1-like isoform X1 [K05093; EC 2.7.10.1]
- Cbl (126919221): E3 ubiquitin-protein ligase CBL-B isoform X1 [K04707; EC 2.3.2.27]
- EndoA (126917962): endophilin-A isoform X1 [K11247]
- EndoB (126923737): endophilin-B1 isoform X1 [K11248]
- Amph (126929014): myc box-dependent-interacting protein 1 isoform X1 [K12562]
- lqf (126918835): epsin-2 isoform X1 [K12471]
- Eps-15 (126918689): epidermal growth factor receptor substrate 15-like 1 isoform X1 [K12472]
- Nedd4 (126919162): E3 ubiquitin-protein ligase NEDD4 isoform X1 [K10591; EC 2.3.2.26]
- 126914697: TNF receptor-associated factor 6-like isoform X1 [K03175; EC 2.3.2.27]
- elgi (126918868): E3 ubiquitin-protein ligase NRDP1 isoform X1 [K11981; EC 2.3.2.27]
- Smurf (126917455): E3 ubiquitin-protein ligase SMURF2 isoform X1 [K04678; EC 2.3.2.26]
- Su(dx) (126928710): E3 ubiquitin-protein ligase Su(dx) [K05633; EC 2.3.2.26]
- 126916295: low density lipoprotein receptor adapter protein 1-like isoform X1 [K12474]
- Dab (126920442): protein disabled isoform X1 [K12475]
- Gprk1 (126920485): G protein-coupled receptor kinase 1 isoform X1 [K00910; EC 2.7.11.15]
- Gprk2 (126924118): G protein-coupled receptor kinase 2 isoform X1 [K08291; EC 2.7.11.16]
- 126916645: phosrestin-2-like isoform X1 [K04439]
- krz (126920108): beta-arrestin-1-like isoform X1 [K04439]
- 126916230: actin nucleation-promoting factor WASL-like [K23612]
- Arp2 (126919112): actin-related protein 2 isoform X1 [K17260]
- Arp3 (126918513): actin-related protein 3 [K18584]
- Arpc1 (126921850): actin-related protein 2/3 complex subunit 1A-A isoform X1 [K05757]
- Arpc2 (126924665): probable actin-related protein 2/3 complex subunit 2 [K05758]
- Arpc3A (126914492): actin-related protein 2/3 complex subunit 3 [K05756]
- Arpc4 (126917655): actin-related protein 2/3 complex subunit 4 [K05755]
- Arpc5 (126916097): actin-related protein 2/3 complex subunit 5-C [K05754]
- 126919967: heat shock 70 kDa protein cognate 4-like isoform X1 [K03283]
- Hsc70-4 (126920239): heat shock 70 kDa protein cognate 4 [K03283]
- SWIP (126925634): WASH complex subunit 4 [K18465]
- Strump (126925856): WASH complex subunit 5 [K18464]
- nclb (126920899): WASH complex subunit 2C isoform X1 [K18462]
- 126920158: WASH complex subunit 1-like [K18461]
- CCDC53 (126914301): WASH complex subunit 3 [K18463]
- cpa (126921768): F-actin-capping protein subunit alpha [K10364]
- cpb (126922159): F-actin-capping protein subunit beta isoform X1 [K10365]
- Vps29 (126916377): vacuolar protein sorting-associated protein 29 [K18467]
- Vps26 (126919045): vacuolar protein sorting-associated protein 26B-like [K18466]
- Vps35 (126914019): vacuolar protein sorting-associated protein 35 isoform X1 [K18468]
- Snx3 (126916130): sorting nexin-12 [K17918]
- 126924733: ubiquitin carboxyl-terminal hydrolase 8-like isoform X1 [K11839; EC 3.4.19.12]
- 126924453: STAM-binding protein [K11866; EC 3.4.19.12]
- Rab7 (126920631): ras-related protein Rab-7a [K07897; EC 3.6.5.2]
- Hrs (126923462): hepatocyte growth factor-regulated tyrosine kinase substrate isoform X1 [K12182]
- Stam (126917645): signal transducing adapter molecule 1 [K04705]
- TSG101 (126921814): tumor susceptibility gene 101 protein isoform X1 [K12183]
- Mvb12 (126916156): multivesicular body subunit 12A isoform X1 [K12186]
- Vps28 (126914486): vacuolar protein sorting-associated protein 28 homolog isoform X1 [K12184]
- Vps37B (126920178): vacuolar protein sorting-associated protein 37B [K12185]
- Vsp37A (126925406): vacuolar protein sorting-associated protein 37A isoform X1 [K12185]
- lsn (126919002): vacuolar-sorting protein SNF8 [K12188]
- Vps36 (126918301): vacuolar protein-sorting-associated protein 36 isoform X1 [K12190]
- Vps25 (126921781): vacuolar protein-sorting-associated protein 25 [K12189]
- Vps20 (126918491): charged multivesicular body protein 6 [K12195]
- shrb (126923251): charged multivesicular body protein 4b [K12194]
- Vps24 (126923987): charged multivesicular body protein 3 [K12193]
- Vps2 (126920872): charged multivesicular body protein 2a [K12191]
- 126915466: charged multivesicular body protein 7 isoform X1 [K15053]
- Vps4 (126918620): vacuolar protein sorting-associated protein 4 [K12196]
- Vta1 (126916411): vacuolar protein sorting-associated protein VTA1 homolog [K12199]
- Chmp1 (126922165): charged multivesicular body protein 1b [K12197]
- Vps60 (126925162): charged multivesicular body protein 5 [K12198]
- Ist1 (126922153): IST1 homolog isoform X1 [K19476]
- ALiX (126914331): programmed cell death 6-interacting protein [K12200]
- 126918907: maspardin-like [K19367]
- Lerp (126914013): cation-independent mannose-6-phosphate receptor isoform X1 [K06564]
- Snx1 (126926038): sorting nexin-2 [K17917]
- Snx6 (126919873): sorting nexin-6 isoform X1 [K17920]
- Src64B (126928751): tyrosine-protein kinase Src64B isoform X1 [K05704; EC 2.7.10.2]
- Rho1 (126919272): ras-like GTP-binding protein Rho1 isoform X1 [K04513]
- 126917282: caveolin-2-like isoform X1 [K12959]
- Rab5 (126920471): ras-related protein Rab-5C [K07888]
- Rbpn-5 (126917701): rab GTPase-binding effector protein 1 isoform X1 [K12480]
- Rbsn-5 (126925193): rabenosyn-5 [K12481]
- 126920003: RUN and FYVE domain-containing protein 2 isoform X1 [K12482]
- Past1 (126921972): EH domain-containing protein 3 isoform X1 [K12483]
- Vps45 (126924475): vacuolar protein sorting-associated protein 45 [K12479]
- 126924685: sorting nexin-4-like [K17919]
- Rab10 (126928828): ras-related protein Rab-10 [K07903]
- Rab8 (126925575): ras-related protein Rab-8A [K07901]
- Rab35 (126916764): ras-related protein Rab-35 [K07876]
- Rab11 (126925325): ras-related protein Rab-11A [K07904]
- Rip11 (126918756): rab11 family-interacting protein 2 [K12484]
- Khc (126917887): kinesin heavy chain isoform X1 [K10396; EC 5.6.1.3]
- nuf (126914176): rab11 family-interacting protein 4A isoform X1 [K12485]
- 126922488: partitioning defective 3 homolog [K04237]
- par-6 (126915905): partitioning defective protein 6 [K06093]
- aPKC (126917916): atypical protein kinase C isoform X1 [K06069; EC 2.7.11.13]
- 126919445: cdc42 homolog [K04393]
- 126921934: cdc42 homolog [K04393]
- 126914053: stromal membrane-associated protein 1 [K12486]
- Git (126921729): ARF GTPase-activating protein GIT1 [K12487]
- Asap (126925866): arfGAP with SH3 domain, ANK repeat and PH domain-containing protein isoform X1 [K12488]
- CenB1A (126922461): arf-GAP with coiled-coil, ANK repeat and PH domain-containing protein 2 [K12489]
- CenG1A (126914027): centaurin-gamma-1A [K12491]
- ArfGAP1 (126920018): ADP-ribosylation factor GTPase-activating protein 1 isoform X1 [K12492]
- ArfGAP3 (126915343): ADP-ribosylation factor GTPase-activating protein 2 isoform X1 [K12493]
- Efa6 (126924445): PH and SEC7 domain-containing protein isoform X1 [K12494]
- siz (126924796): IQ motif and SEC7 domain-containing protein 2 isoform X1 [K12495]
- step (126920379): cytohesin-1 isoform X1 [K18441]
- Sec71 (126925495): brefeldin A-inhibited guanine nucleotide-exchange protein 1 [K18442]
- garz (126922982): Golgi-specific brefeldin A-resistance guanine nucleotide exchange factor 1 [K18443]
- Arf79F (126914900): ADP-ribosylation factor 1 [K07937]
- Arf102F (126918023): ADP-ribosylation factor 2 [K07939]
